Coenzyme A biosynthesis in Bifidobacterium minimum

Class: Cofactor biosynthesis. Proteins placed by automatic annotation (unreviewed entries).

Sub-pathway: CoA from (R)-pantothenate
Step 1 of 5: pantothenate kinase (EC 2.7.1.33). Genes: coaX (BMIN_0290, A0A087BMZ5)
  (R)-pantothenate + ATP = (R)-4'-phosphopantothenate + ADP + H(+) [RHEA:16373]
Step 4 of 5: pantetheine-phosphate adenylyltransferase (EC 2.7.7.3). Genes: coaD (BMIN_1062, A0A087BRH7)
  (R)-4'-phosphopantetheine + ATP + H(+) = 3'-dephospho-CoA + diphosphate [RHEA:19801]
Step 5 of 5: dephospho-CoA kinase (EC 2.7.1.24). Genes: coaE (BMIN_1392, A0A087BQJ7)
  3'-dephospho-CoA + ATP = ADP + CoA + H(+) [RHEA:18245]
